Organism: Kurthia sibirica. Proteins placed by automatic annotation (unreviewed entries).

Sub-pathway: dimethylallyl diphosphate from (2E)-4-hydroxy-3-methylbutenyl diphosphate
Step 1 of 1: 4-hydroxy-3-methylbut-2-enyl diphosphate reductase (EC 1.17.7.4). Genes: ispH (DEX24_08180, A0A2U3AM34)
  isopentenyl diphosphate + 2 oxidized [2Fe-2S]-[ferredoxin] + H2O = (2E)-4-hydroxy-3-methylbut-2-enyl diphosphate + 2 reduced [2Fe-2S]-[ferredoxin] + 2 H(+) [RHEA:24488]
  dimethylallyl diphosphate + 2 oxidized [2Fe-2S]-[ferredoxin] + H2O = (2E)-4-hydroxy-3-methylbut-2-enyl diphosphate + 2 reduced [2Fe-2S]-[ferredoxin] + 2 H(+) [RHEA:24825]

Pathway: dimethylallyl diphosphate biosynthesis (isoprenoid biosynthesis) in Kurthia sibirica.
